52773.3 (emmamglass/PATHGENN): Glycine, serine and threonine metabolism
Organism: Schaalia meyeri
20 reactions and 21 genes.
The model file names no subsystems; reactions are grouped by the subsystem or pathway that their identifiers have in BiGG, VMH, KEGG or MetaCyc, so a group may be only a fragment of its pathway.
Identifiers like amy:ADJ76_02660 are KEGG genes, often of other species, which seem to stand in for this genome's matching genes.

1. L-O-Phosphoserine phosphohydrolase, EC 3.1.3.3
   phosphoserine + H2O → L-Serine + Phosphate  (cytosol)
   Genes: amy:ADJ76_02660

2. 5,10-Methylenetetrahydrofolate:glycine hydroxymethyltransferase, EC 2.1.2.1
   L-Serine + Tetrahydrofolate ⇌ H2O + Glycine + 5-10-Methylenetetrahydrofolate  (cytosol)
   Genes: emt:CPZ25_004365 or amy:ADJ76_01005

3. Rxn0-5234.M.Chlamyexp.L-Allo-Threonine, EC 4.1.2.48, 4.1.2.49, 4.1.2.5
   L-Allothreonine ⇌ Acetaldehyde + Glycine  (cytosol)
   Genes: amy:ADJ76_05650

4. Threonine Aldolase, EC 4.1.2.5
   L-Threonine ⇌ Glycine + Acetaldehyde  (cytosol)
   Genes: amy:ADJ76_05650

5. S-Aminomethyldihydrolipoylprotein:(6S)-Tetrahydrofolate Aminomethyltransferase (Ammonia-Forming), EC 2.1.2.10
   S-Aminomethyldihydrolipoylprotein + Tetrahydrofolate ⇌ NH3 + 5-10-Methylenetetrahydrofolate + Dihydrolipolprotein  (cytosol)
   Genes: naj:B1756_10535

6. dihydrolipoylprotein:NAD+ oxidoreductase, EC 1.8.1.4
   NAD + Dihydrolipolprotein ⇌ NADH + Lipoylprotein + H+  (cytosol)
   Genes: amy:ADJ76_03385 or ntp:CRH09_11370 or amy:ADJ76_05910

7. L-Serine Ammonia-Lyase, EC 4.2.1.13, 4.3.1.17, 4.3.1.19
   L-Serine → NH3 + Pyruvate  (cytosol)
   Genes: amy:ADJ76_07145 or soo:FBF35_04395

8. Cdp-Diacylglycerol:L-Serine 3-Phosphatidyltransferase, EC 2.7.8.8
   L-Serine + CDP-diacylglycerol ⇌ CMP + H+ + ps_BS  (cytosol)
   Genes: ahw:NCTC11636_02150

9. ATP:L-homoserine O-phosphotransferase, EC 2.7.1.39
   L-Homoserine + ATP → O-Phospho-L-homoserine + ADP + H+  (cytosol)
   Genes: amy:ADJ76_04235

10. O-Phospho-L-homoserine phospho-lyase (adding water), EC 4.2.3.1, 4.2.99.2
   H2O + O-Phospho-L-homoserine → Phosphate + L-Threonine  (cytosol)
   Genes: amy:ADJ76_06690

11. L-serine dehydratase, EC 4.3.1.19
   L-Threonine → NH3 + 2-Oxobutyrate  (cytosol)
   Genes: soo:FBF35_04395

12. Homoserine Dehydrogenase, EC 1.1.1.3
   NAD + L-Homoserine ⇌ NADH + H+ + L-Aspartate4-semialdehyde  (cytosol)
   Genes: amy:ADJ76_04240

13. Aspartate-Semialdehyde Dehydrogenase, EC 1.2.1.11
   4-Phospho-L-aspartate + NADPH + H+ ⇌ L-Aspartate4-semialdehyde + NADP + Phosphate  (cytosol)
   Genes: amy:ADJ76_08485 or kci:CKCE_0405

14. Homoserine Dehydrogenase, EC 1.1.1.3
   NADP + L-Homoserine ⇌ NADPH + H+ + L-Aspartate4-semialdehyde  (cytosol)
   Genes: amy:ADJ76_04240

15. Aspartate Kinase, EC 2.7.2.4
   ATP + L-Aspartate ⇌ ADP + 4-Phospho-L-aspartate  (cytosol)
   Genes: amy:ADJ76_08480

16. Phosphoglycerate Dehydrogenase, EC 1.1.1.95
   NAD + 3-Phosphoglycerate ⇌ 3-Phosphonooxypyruvate + NADH + H+  (cytosol)
   Genes: soo:FBF35_06615

17. 3Php Transaminase, EC 2.6.1.52
   2-Oxoglutarate + phosphoserine ⇌ L-Glutamate + 3-Phosphonooxypyruvate  (cytosol)
   Genes: amy:ADJ76_00215

18. Betaine-Aldehyde Dehydrogenase, EC 1.2.1.8
   Betaine aldehyde + H2O + NAD ⇌ BET + NADH + 2 H+  (cytosol)
   Genes: apra:G3A50_06285

19. P-Cumic Alcohol:Nadp+ Oxidoreductase, EC 1.2.1.8
   H2O + NADP + Betaine aldehyde ⇌ NADPH + 2 H+ + BET  (cytosol)
   Genes: apra:G3A50_06285

20. Creatine amidinohydrolase, EC 3.5.3.3
   Creatine + H2O → Urea + Sarcosine  (cytosol)
   Genes: bly:A2T55_01300